KBase model GCF_000015265.1: Alanine, aspartate and glutamate metabolism
Organism: Nocardioides sp. JS614
16 reactions and 26 genes.
The model file names no subsystems; reactions are grouped by the subsystem or pathway that their identifiers have in BiGG, VMH, KEGG or MetaCyc, so a group may be only a fragment of its pathway.

reaction | equation | compartment | EC | gene rule | PMID
rxn00262_c0: L-Aspartic acid:oxygen oxidoreductase (deaminating) | H2O + O2 + L-Aspartate => NH3 + H2O2 + Oxaloacetate | cytosol | 1.4.3.16, 1.4.3.2 | NOCA_RS03755 | -
rxn00260_c0: L-Aspartate:2-oxoglutarate aminotransferase | 2-Oxoglutarate + L-Aspartate <=> L-Glutamate + Oxaloacetate | cytosol | 2.6.1.1 | NOCA_RS18560 and NOCA_RS24315 and NOCA_RS20705 | -
rxn00555_c0: L-glutamine:D-fructose-6-phosphate isomerase (deaminating) | L-Glutamine + D-fructose-6-phosphate <=> L-Glutamate + D-Glucosamine phosphate | cytosol | 2.6.1.16 | NOCA_RS05830 and NOCA_RS05955 and NOCA_RS24755 | -
rxn00503_c0: (S)-1-pyrroline-5-carboxylate:NAD+ oxidoreductase | 2 H2O + NAD + 1-Pyrroline-5-carboxylate <=> NADH + L-Glutamate + H+ | cytosol | 1.5.1.12 | NOCA_RS01840 and NOCA_RS07585 | -
rxn00182_c0: L-Glutamate:NAD+ oxidoreductase (deaminating) | H2O + NAD + L-Glutamate <=> NADH + NH3 + 2-Oxoglutarate + H+ | cytosol | 1.4.1.2, 1.4.1.3, 1.4.1.4 | NOCA_RS07610 | -
rxn01204_c0: 4-Aminobutanoate:2-oxoglutarate aminotransferase | 2-Oxoglutarate + GABA <=> L-Glutamate + 4-Oxobutanoate | cytosol | 2.6.1.19 | NOCA_RS04665 and NOCA_RS17710 | -
rxn00187_c0: L-Glutamate:ammonia ligase (ADP-forming) | ATP + NH3 + L-Glutamate => ADP + Phosphate + L-Glutamine + H+ | cytosol | 6.3.1.2 | NOCA_RS11820 and NOCA_RS13085 | -
rxn00189_c0: L-Glutamine amidohydrolase | H2O + L-Glutamine => NH3 + L-Glutamate | cytosol | 3.5.1.2, 3.5.1.38, 6.3.5.4 | NOCA_RS11805 | -
rxn00184_c0: L-Glutamate:NADP+ oxidoreductase (deaminating) | H2O + NADP + L-Glutamate <=> NADPH + NH3 + 2-Oxoglutarate + H+ | cytosol | 1.4.1.3, 1.4.1.4 | NOCA_RS09800 | -
rxn00085_c0: L-Glutamate:NADP+ oxidoreductase (transaminating) | NADP + 2 L-Glutamate <=> NADPH + 2-Oxoglutarate + L-Glutamine + H+ | cytosol | 1.4.1.13 | NOCA_RS16790 and NOCA_RS16795 | -
rxn00508_c0: Succinate-semialdehyde:NAD+ oxidoreductase | H2O + NAD + 4-Oxobutanoate => NADH + Succinate + 2 H+ | cytosol | 1.2.1.16, 1.2.1.24 | NOCA_RS22660 and NOCA_RS07425 | -
rxn00272_c0: L-Alanine:glyoxylate aminotransferase | L-Alanine + Glyoxalate <=> Pyruvate + Glycine | cytosol | 2.6.1.44 | NOCA_RS18055 | -
rxn00278_c0: L-Alanine:NAD+ oxidoreductase (deaminating) | H2O + NAD + L-Alanine <=> NADH + NH3 + Pyruvate + H+ | cytosol | 1.4.1.1 | NOCA_RS14085 | -
rxn01434_c0: L-Citrulline:L-aspartate ligase (AMP-forming) | ATP + L-Aspartate + Citrulline <=> PPi + AMP + 2 H+ + L-Argininosuccinate | cytosol | 6.3.4.5 | NOCA_RS13995 | -
rxn00802_c0: 2-(Nomega-L-arginino)succinate arginine-lyase (fumarate-forming) | L-Argininosuccinate <=> L-Arginine + Fumarate | cytosol | 4.3.2.1 | NOCA_RS00575 and NOCA_RS00655 and NOCA_RS14000 | -
rxn00340_c0: L-Aspartate:ammonia ligase (AMP-forming) | ATP + NH3 + L-Aspartate => PPi + AMP + 2 H+ + L-Asparagine | cytosol | 6.3.1.1, 6.3.5.4 | - | -

Genes: NOCA_RS03755, NOCA_RS00575, NOCA_RS00655, NOCA_RS14000, NOCA_RS18055, NOCA_RS05830, NOCA_RS05955, NOCA_RS24755, NOCA_RS01840, NOCA_RS07585, NOCA_RS07610, NOCA_RS04665, NOCA_RS17710, NOCA_RS22660, NOCA_RS07425, NOCA_RS11820, NOCA_RS13085, NOCA_RS11805, NOCA_RS09800, NOCA_RS14085, NOCA_RS18560, NOCA_RS24315, NOCA_RS20705, NOCA_RS13995, NOCA_RS16790, NOCA_RS16795